Organism: Saprolegnia parasitica CBS 223.65. Proteins placed by automatic annotation (unreviewed entries).

Other members. Genes: SPRG_01944 (A0A067D2A0)

Pathway: FMN biosynthesis (cofactor biosynthesis) in Saprolegnia parasitica CBS 223.65.
